# Amino acid metabolism > biosynthesis > glutamate family > glutamate-derived amino acids > proline > alternative pathway

Organism: Carica papaya
Source: MapMan bin assignment (PLAZA 5.0)

Amino acid metabolism > biosynthesis > glutamate family > glutamate-derived amino acids > proline > alternative pathway > ornithine aminotransferase (1):
- Cpa.g.sc17.2

Identifier: 4.1.1.1.4.2
Parent bin: Amino acid metabolism > biosynthesis > glutamate family > glutamate-derived amino acids > proline
Child terms with annotated genes: Amino acid metabolism > biosynthesis > glutamate family > glutamate-derived amino acids > proline > alternative pathway > ornithine aminotransferase (1)
